Organism: Eutrema salsugineum
Source: PlantRegMap
Method: promoter motif matches that lie in conserved elements or pass the FunTFBS conservation filter

Targets with a functional binding site (FunTFBS) (11):
Thhalv10000386m.g, Thhalv10002605m.g, Thhalv10003894m.g, Thhalv10005967m.g, Thhalv10010482m.g, Thhalv10016727m.g, Thhalv10016729m.g, Thhalv10020294m.g, Thhalv10021129m.g, Thhalv10023896m.g, Thhalv10026171m.g

Targets with a motif in a conserved element (45):
Thhalv10000217m.g, Thhalv10001013m.g, Thhalv10001632m.g, Thhalv10002045m.g, Thhalv10003264m.g, Thhalv10004235m.g, Thhalv10004613m.g, Thhalv10004677m.g, Thhalv10005179m.g, Thhalv10007673m.g, Thhalv10011361m.g, Thhalv10011848m.g, Thhalv10013274m.g, Thhalv10013978m.g, Thhalv10014724m.g, Thhalv10014828m.g, Thhalv10014864m.g, Thhalv10016195m.g, Thhalv10016551m.g, Thhalv10016568m.g, Thhalv10017393m.g, Thhalv10017394m.g, Thhalv10018225m.g, Thhalv10018683m.g, Thhalv10019204m.g,
Thhalv10019285m.g, Thhalv10020528m.g, Thhalv10021539m.g, Thhalv10021708m.g, Thhalv10021806m.g, Thhalv10023716m.g, Thhalv10023950m.g, Thhalv10024262m.g, Thhalv10024661m.g, Thhalv10024980m.g, Thhalv10025556m.g, Thhalv10025799m.g, Thhalv10026014m.g, Thhalv10026267m.g, Thhalv10026298m.g, Thhalv10026383m.g, Thhalv10027169m.g, Thhalv10027624m.g, Thhalv10028413m.g, Thhalv10029514m.g

Regulon: Thhalv10014025m.g targets
